# Cell wall organisation > sporopollenin > biosynthesis > tetraketide alpha-pyrone reductase (TKPR)

Organism: Miscanthus sinensis
Source: MapMan bin assignment (PLAZA 5.0)

Genes assigned to this bin (5):
- Misin03G211700
- Misin04G233100
- Misin06G068000
- Misin07G236500
- Misin13G178200

Identifier: 21.8.1.6
Parent bin: Cell wall organisation > sporopollenin > biosynthesis
